A KEGG organism pathway
Organism: Euwallacea similis (Eukaryotes > Animals > Insects > Coleoptera)
The steps and any description are KEGG's general ones. This genome's genes are matched to them by orthology.

Genes
* 136418836: small subunit ribosomal RNA [K01979]
* 136418837: small subunit ribosomal RNA [K01979]
* 136419111: small subunit ribosomal RNA [K01979]
* 136419112: small subunit ribosomal RNA [K01979]
* 136419106: large subunit ribosomal RNA [K01982]
* 136419107: large subunit ribosomal RNA [K01982]
* 136407946: 5S ribosomal RNA [K01981]
* 136407947: 5S ribosomal RNA [K01981]
* 136407948: 5S ribosomal RNA [K01981]
* 136407949: 5S ribosomal RNA [K01981]
* 136407950: 5S ribosomal RNA [K01981]
* 136407952: 5S ribosomal RNA [K01981]
* 136407953: 5S ribosomal RNA [K01981]
* 136407954: 5S ribosomal RNA [K01981]
* 136407955: 5S ribosomal RNA [K01981]
* 136407956: 5S ribosomal RNA [K01981]
* 136407957: 5S ribosomal RNA [K01981]
* 136407958: 5S ribosomal RNA [K01981]
* 136407959: 5S ribosomal RNA [K01981]
* 136407960: 5S ribosomal RNA [K01981]
* 136407961: 5S ribosomal RNA [K01981]
* 136407962: 5S ribosomal RNA [K01981]
* 136407963: 5S ribosomal RNA [K01981]
* 136407964: 5S ribosomal RNA [K01981]
* 136407965: 5S ribosomal RNA [K01981]
* 136407966: 5S ribosomal RNA [K01981]
* 136407968: 5S ribosomal RNA [K01981]
* 136407969: 5S ribosomal RNA [K01981]
* 136407970: 5S ribosomal RNA [K01981]
* 136411207: 5S ribosomal RNA [K01981]
* 136414552: 5S ribosomal RNA [K01981]
* 136414558: 5S ribosomal RNA [K01981]
* 136414559: 5S ribosomal RNA [K01981]
* 136415318: 5S ribosomal RNA [K01981]
* 136417713: 5S ribosomal RNA [K01981]
* 136417715: 5S ribosomal RNA [K01981]
* 136417716: 5S ribosomal RNA [K01981]
* 136417717: 5S ribosomal RNA [K01981]
* 136417718: 5S ribosomal RNA [K01981]
* 136417719: 5S ribosomal RNA [K01981]
* 136417720: 5S ribosomal RNA [K01981]
* 136417721: 5S ribosomal RNA [K01981]
* 136417722: 5S ribosomal RNA [K01981]
* 136417725: 5S ribosomal RNA [K01981]
* 136417729: 5S ribosomal RNA [K01981]
* 136417734: 5S ribosomal RNA [K01981]
* 136417735: 5S ribosomal RNA [K01981]
* 136420222: 5S ribosomal RNA [K01981]
* 136420223: 5S ribosomal RNA [K01981]
* 136420231: 5S ribosomal RNA [K01981]
* 136420232: 5S ribosomal RNA [K01981]
* 136420233: 5S ribosomal RNA [K01981]
* 136420234: 5S ribosomal RNA [K01981]
* 136420235: 5S ribosomal RNA [K01981]
* 136420236: 5S ribosomal RNA [K01981]
* 136420237: 5S ribosomal RNA [K01981]
* 136420238: 5S ribosomal RNA [K01981]
* 136420239: 5S ribosomal RNA [K01981]
* 136420240: 5S ribosomal RNA [K01981]
* 136420241: 5S ribosomal RNA [K01981]
* 136420242: 5S ribosomal RNA [K01981]
* 136420243: 5S ribosomal RNA [K01981]
* 136420244: 5S ribosomal RNA [K01981]
* 136418835: 5.8S ribosomal RNA [K01986]
* 136419105: 5.8S ribosomal RNA [K01986]
* 136419109: 5.8S ribosomal RNA [K01986]
* 136419110: 5.8S ribosomal RNA [K01986]
* sta (136419948): (RefSeq) small ribosomal subunit protein uS2 [K02998]
* RpS2 (136416097): (RefSeq) small ribosomal subunit protein uS5 [K02981]
* RpS3 (136416844): (RefSeq) small ribosomal subunit protein uS3A [K02985]
* RpS3A (136416481): (RefSeq) small ribosomal subunit protein eS1 [K02984]
* RpS4 (136414732): (RefSeq) small ribosomal subunit protein eS4 [K02987]
* 136415380: small ribosomal subunit protein uS7 [K02989]
* RpS6 (136414513): (RefSeq) small ribosomal subunit protein eS6 [K02991]
* RpS7 (136416959): (RefSeq) small ribosomal subunit protein eS7 [K02993]
* RpS8 (136419150): (RefSeq) small ribosomal subunit protein eS8 [K02995]
* RpS9 (136411121): (RefSeq) small ribosomal subunit protein uS4 [K02997]
* RpS10b (136413057): (RefSeq) small ribosomal subunit protein eS10 [K02947]
* RpS11 (136410786): (RefSeq) small ribosomal subunit protein uS17 [K02949]
* RpS12 (136410752): (RefSeq) small ribosomal subunit protein eS12 [K02951]
* RpS13 (136410462): (RefSeq) small ribosomal subunit protein uS15 [K02953]
* 136409035: small ribosomal subunit protein uS11A [K02955]
* RpS15 (136413290): (RefSeq) small ribosomal subunit protein uS19 [K02958]
* 136416700: small ribosomal subunit protein uS8A [K02957]
* RpS16 (136411991): (RefSeq) small ribosomal subunit protein uS9 [K02960]
* RpS17 (136410973): (RefSeq) small ribosomal subunit protein eS17 [K02962]
* RpS18 (136418813): (RefSeq) small ribosomal subunit protein uS13 [K02964]
* 136408126: small ribosomal subunit protein eS19-like [K02966]
* 136410844: small ribosomal subunit protein uS10-like [K02969]
* 136411365: small ribosomal subunit protein uS10-like isoform X1 [K02969]
* RpS21 (136409990): (RefSeq) small ribosomal subunit protein eS21 [K02971]
* RpS23 (136408913): (RefSeq) small ribosomal subunit protein uS12 [K02973]
* RpS24 (136415526): (RefSeq) small ribosomal subunit protein eS24 isoform X1 [K02974]
* RpS25 (136420220): (RefSeq) small ribosomal subunit protein eS25 [K02975]
* RpS26 (136411874): (RefSeq) small ribosomal subunit protein eS26 [K02976]
* RpS27 (136416516): (RefSeq) small ribosomal subunit protein eS27 [K02978]
* RpS27A (136415982): (RefSeq) ubiquitin-ribosomal protein eS31 fusion protein [K02977]
* RpS28b (136418734): (RefSeq) small ribosomal subunit protein eS28 [K02979]
* RpS29 (136417609): (RefSeq) small ribosomal subunit protein uS14 [K02980]
* 136409681: ubiquitin-like FUBI-ribosomal protein eS30 fusion protein [K02983]
* RpS30 (136413747): (RefSeq) ubiquitin-like FUBI-ribosomal protein eS30 fusion protein [K02983]
* Rack1 (136409082): (RefSeq) small ribosomal subunit protein RACK1 [K14753]
* mRpS2 (136411411): (RefSeq) small ribosomal subunit protein uS2m [K02967]
* mRpS5 (136408059): small ribosomal subunit protein uS5m [K02988]
* mRpS6 (136411639): (RefSeq) small ribosomal subunit protein bS6m [K02990]
* mRpS7 (136420033): (RefSeq) small ribosomal subunit protein uS7m [K02992]
* mRpS9 (136411525): (RefSeq) small ribosomal subunit protein uS9m [K02996]
* mRpS10 (136409100): (RefSeq) small ribosomal subunit protein uS10m [K02946]
* mRpS11 (136414113): (RefSeq) small ribosomal subunit protein uS11 [K02948]
* tko (136413925): (RefSeq) small ribosomal subunit protein uS12m [K02950]
* mRpS14 (136415952): (RefSeq) small ribosomal subunit protein uS14m [K02954]
* bonsai (136414344): (RefSeq) small ribosomal subunit protein uS15m [K02956]
* mRpS16 (136417631): (RefSeq) small ribosomal subunit protein bS16m [K02959]
* mRpS17 (136419781): (RefSeq) small ribosomal subunit protein uS17m [K02961]
* mRpS18A (136408014): (RefSeq) large ribosomal subunit protein mL66 [K02963]
* mRpS18C (136409038): (RefSeq) small ribosomal subunit protein bS18m [K02963]
* mRpS21 (136417776): (RefSeq) small ribosomal subunit protein bS21m [K02970]
* mRpS18B (136418468): (RefSeq) small ribosomal subunit protein mS40 [K16174]
* mRpS22 (136414942): (RefSeq) small ribosomal subunit protein mS22 [K17401]
* mRpS23 (136411491): (RefSeq) small ribosomal subunit protein mS23 [K17402]
* mRpS24 (136409141): (RefSeq) small ribosomal subunit protein uS3m [K17403]
* mRpS25 (136416172): (RefSeq) small ribosomal subunit protein mS25 [K17404]
* mRpS26 (136414628): (RefSeq) small ribosomal subunit protein mS26 [K17405]
* 136416069: small ribosomal subunit protein mS27 [K17406]
* mRpS28 (136414548): (RefSeq) small ribosomal subunit protein bS1m [K17407]
* mRpS29 (136415678): (RefSeq) small ribosomal subunit protein mS29 [K17408]
* mRpS30 (136413036): (RefSeq) uncharacterized protein mRpS30 [K17409]
* mRpS31 (136411396): (RefSeq) small ribosomal subunit protein mS31 [K17410]
* mRpS33 (136410817): (RefSeq) small ribosomal subunit protein mS33 [K17411]
* mRpS34 (136410267): (RefSeq) small ribosomal subunit protein mS34 [K17412]
* mRpS35 (136411414): (RefSeq) small ribosomal subunit protein mS35 [K17413]
* RpL3 (136409234): (RefSeq) large ribosomal subunit protein uL3 [K02925]
* RpL4 (136414914): (RefSeq) large ribosomal subunit protein uL4 [K02930]
* RpL5 (136415886): (RefSeq) large ribosomal subunit protein uL18 [K02932]
* RpL6 (136416553): (RefSeq) large ribosomal subunit protein eL6 [K02934]
* RpL7 (136415419): (RefSeq) large ribosomal subunit protein uL30 [K02937]
* RpL7A (136418961): (RefSeq) large ribosomal subunit protein eL8 [K02936]
* RpL8 (136418486): (RefSeq) large ribosomal subunit protein uL2 [K02938]
* RpL9 (136409362): (RefSeq) large ribosomal subunit protein uL6 [K02940]
* RpL10 (136409201): (RefSeq) large ribosomal subunit protein uL16 [K02866]
* RpL10Ab (136410250): (RefSeq) large ribosomal subunit protein uL1 [K02865]
* RpL11 (136414993): (RefSeq) large ribosomal subunit protein uL5 [K02868]
* RpL12 (136418565): (RefSeq) large ribosomal subunit protein uL11 [K02870]
* RpL13 (136411946): (RefSeq) large ribosomal subunit protein eL13 [K02873]
* RpL13A (136414825): (RefSeq) large ribosomal subunit protein uL13 [K02872]
* RpL14 (136415582): (RefSeq) large ribosomal subunit protein eL14 [K02875]
* RpL15 (136412848): (RefSeq) large ribosomal subunit protein eL15 [K02877]
* RpL17 (136414895): (RefSeq) large ribosomal subunit protein uL22 [K02880]
* RpL18 (136411743): (RefSeq) large ribosomal subunit protein eL18 [K02883]
* RpL18A (136415917): (RefSeq) large ribosomal subunit protein eL20 [K02882]
* RpL19 (136414305): (RefSeq) large ribosomal subunit protein eL19 [K02885]
* RpL21 (136416087): (RefSeq) large ribosomal subunit protein eL21 [K02889]
* 136418014: large ribosomal subunit protein eL22-like [K02891]
* RpL23 (136418782): (RefSeq) large ribosomal subunit protein uL14 [K02894]
* RpL23A (136413350): (RefSeq) uncharacterized protein RpL23A [K02893]
* RpL24 (136413725): (RefSeq) large ribosomal subunit protein eL24 [K02896]
* RpL24-like (136414384): (RefSeq) probable ribosome biogenesis protein RLP24 [K02896]
* RpL26 (136415087): (RefSeq) large ribosomal subunit protein uL24 [K02898]
* RpL27 (136418353): (RefSeq) large ribosomal subunit protein eL27 [K02901]
* RpL27A (136417508): (RefSeq) large ribosomal subunit protein uL15 [K02900]
* RpL28 (136411605): (RefSeq) large ribosomal subunit protein eL28 [K02903]
* RpL29 (136417610): (RefSeq) large ribosomal subunit protein eL29 [K02905]
* RpL30 (136410356): (RefSeq) large ribosomal subunit protein eL30 [K02908]
* RpL31 (136409429): (RefSeq) large ribosomal subunit protein eL31 [K02910]
* RpL32 (136416463): (RefSeq) large ribosomal subunit protein eL32 [K02912]
* 136417851: large ribosomal subunit protein eL34-like [K02915]
* RpL35 (136418442): (RefSeq) large ribosomal subunit protein uL29 [K02918]
* RpL35A (136414951): (RefSeq) large ribosomal subunit protein eL33 [K02917]
* RpL36 (136411852): (RefSeq) large ribosomal subunit protein eL36 [K02920]
* RpL37a (136408910): (RefSeq) large ribosomal subunit protein eL37 [K02922]
* RpL37A (136417797): (RefSeq) large ribosomal subunit protein eL43 [K02921]
* RpL38 (136412205): (RefSeq) large ribosomal subunit protein eL38 [K02923]
* RpL39 (136408298): (RefSeq) large ribosomal subunit protein eL39 [K02924]
* RpL40 (136411182): (RefSeq) ubiquitin-ribosomal protein eL40 fusion protein [K02927]
* RpL36A (136416190): (RefSeq) large ribosomal subunit protein eL42 [K02929]
* RpLP0 (136417904): (RefSeq) large ribosomal subunit protein uL10 [K02941]
* RpLP1 (136415953): (RefSeq) large ribosomal subunit protein P1 [K02942]
* RpLP2 (136417124): (RefSeq) large ribosomal subunit protein P2 [K02943]
* mRpL1 (136412254): (RefSeq) large ribosomal subunit protein uL1 [K02863]
* mRpL2 (136410529): (RefSeq) large ribosomal subunit protein uL2m [K02886]
* mRpL3 (136418497): (RefSeq) large ribosomal subunit protein uL3m [K02906]
* mRpL4 (136408959): (RefSeq) large ribosomal subunit protein uL4m [K02926]
* mRpL9 (136408590): (RefSeq) large ribosomal subunit protein bL9m isoform X1 [K02939]
* mRpL10 (136413702): (RefSeq) large ribosomal subunit protein uL10m [K02864]
* mRpL11 (136419847): (RefSeq) large ribosomal subunit protein uL11m [K02867]
* mRpL12 (136411647): (RefSeq) large ribosomal subunit protein bL12 [K02935]
* mRpL13 (136419710): (RefSeq) large ribosomal subunit protein uL13m [K02871]
* mRpL14 (136414481): (RefSeq) large ribosomal subunit protein uL14m [K02874]
* mRpL15 (136420166): (RefSeq) large ribosomal subunit protein uL15m [K02876]
* mRpL16 (136412955): (RefSeq) large ribosomal subunit protein uL16m [K02878]
* mRpL17 (136412860): (RefSeq) large ribosomal subunit protein bL17m [K02879]
* mRpL18 (136415244): (RefSeq) large ribosomal subunit protein uL18m [K02881]
* mRpL19 (136408651): (RefSeq) large ribosomal subunit protein bL19m [K02884]
* mRpL20 (136413943): (RefSeq) large ribosomal subunit protein bL20m [K02887]
* mRpL21 (136414214): (RefSeq) large ribosomal subunit protein bL21m [K02888]
* mRpL22 (136414187): (RefSeq) large ribosomal subunit protein uL22m [K02890]
* mRpL23 (136416339): (RefSeq) large ribosomal subunit protein uL23m [K02892]
* mRpL24 (136408960): (RefSeq) large ribosomal subunit protein uL24m [K02895]
* mRpL27 (136411487): (RefSeq) large ribosomal subunit protein bL27 [K02899]
* mRpL28 (136413245): (RefSeq) large ribosomal subunit protein bL28m [K02902]
* mRpL30 (136413273): (RefSeq) large ribosomal subunit protein uL30m [K02907]
* mRpL32 (136408813): (RefSeq) large ribosomal subunit protein bL32m [K02911]
* mRpL33 (136412221): (RefSeq) large ribosomal subunit protein bL33m [K02913]
* mRpL34 (136412554): (RefSeq) uncharacterized protein mRpL34 [K02914]
* mRpL35 (136420167): (RefSeq) large ribosomal subunit protein bL35m [K02916]
* mRpL36 (136412723): (RefSeq) uncharacterized protein mRpL36 [K02919]
* mRpL37 (136419899): (RefSeq) large ribosomal subunit protein mL37 [K17418]
* mRpL38 (136415343): (RefSeq) large ribosomal subunit protein mL38 [K17419]
* mRpL39 (136408588): (RefSeq) large ribosomal subunit protein mL39 [K17420]
* mRpL40 (136411164): (RefSeq) large ribosomal subunit protein mL40 [K17421]
* mRpL41 (136412911): (RefSeq) large ribosomal subunit protein mL41 [K17422]
* mRpL42 (136411553): (RefSeq) large ribosomal subunit protein mL42 [K17423]
* mRpL43 (136419207): (RefSeq) large ribosomal subunit protein mL43 [K17424]
* mRpL44 (136412604): (RefSeq) large ribosomal subunit protein mL44 [K17425; EC 3.1.26.-]
* mRpL45 (136411159): (RefSeq) large ribosomal subunit protein mL45 [K17426]
* mRpL46 (136413289): (RefSeq) large ribosomal subunit protein mL46 [K17427]
* mRpL47 (136418331): (RefSeq) large ribosomal subunit protein uL29m [K17428]
* mRpL48 (136408634): (RefSeq) large ribosomal subunit protein mL48 [K17429]
* mRpL49 (136408662): (RefSeq) large ribosomal subunit protein mL49 [K17430]
* mRpL50 (136412929): (RefSeq) large ribosomal subunit protein mL50 [K17431]
* mRpL51 (136408574): (RefSeq) large ribosomal subunit protein mL51 [K17432]
* mRpL52 (136414237): (RefSeq) large ribosomal subunit protein mL52 [K17433]
* mRpL53 (136413087): (RefSeq) large ribosomal subunit protein mL53 [K17434]
* mRpL54 (136408730): (RefSeq) large ribosomal subunit protein mL54 [K17435]
* mRpL55 (136413570): (RefSeq) large ribosomal subunit protein mL55 [K17436]

This pathway is Ribosome - Euwallacea similis.
KEGG pathway esim03010
Class: Genetic Information Processing > Translation
